XMP biosynthesis via de novo pathway in Kaistella jeonii

Class: Purine metabolism. Proteins placed by automatic annotation (unreviewed entries).

Sub-pathway: XMP from IMP
Step 1 of 1: IMP dehydrogenase (EC 1.1.1.205). Genes: guaB (OA86_03520, A0A0C1F993)
  IMP + NAD(+) + H2O = XMP + NADH + H(+) [RHEA:11708]
